Type V secretion system in Treponema denticola ATCC 35405

Genome GCF_000008185.1 (Spirochaetota); 1 of 4 orthologous groups present.

- TamB, Autotransporter translocation and assembly protein TamB (COG2911): TDE_RS12250 (WP_002680585.1, 1505 aa)
Not found in this genome: FhaC (COG2831), Hia (COG5295), EstA (COG5571)
